# Cytoskeleton organisation > endoplasmic reticulum-cytoskeleton-plasma membrane interface > contact site protein (VAP27)

Organism: Zea mays
Source: MapMan bin assignment (MapMan store resource 537)

Genes assigned to this bin (16):
- LOC100191705 (uncharacterized LOC100191705)
- LOC100217097 (uncharacterized LOC100217097)
- LOC100217229 (uncharacterized LOC100217229)
- LOC100278349 (uncharacterized LOC100278349)
- LOC100280363 (uncharacterized LOC100280363)
- LOC100281331 (uncharacterized LOC100281331)
- LOC100286234 (vesicle-associated membrane protein-associated protein A)
- LOC100304161 (transcription factor TFIIIB component B'' homolog)
- LOC100304272 (Vesicle-associated protein 2-1)
- LOC100382633 (Vesicle-associated protein 2-2)
- LOC100384528 (Vesicle-associated protein 2-2)
- LOC103626255 (vesicle-associated protein 2-1)
- LOC103629544 (vesicle-associated protein 3-1)
- LOC103643384 (vesicle-associated protein 1-2)
- LOC103652674 (serine/threonine-protein kinase Nek10)
- LOC107522034 (Vesicle-associated protein 1-1)

Identifier: 20.7.5
Parent bin: Cytoskeleton organisation > endoplasmic reticulum-cytoskeleton-plasma membrane interface
